2-deoxy-D-ribose 1-phosphate degradation in Arthrobacter echini

Class: Carbohydrate degradation. Proteins placed by automatic annotation (unreviewed entries).

Sub-pathway: D-glyceraldehyde 3-phosphate and acetaldehyde from 2-deoxy-alpha-D-ribose 1-phosphate
Step 2 of 2: deoxyribose-phosphate aldolase (EC 4.1.2.4). Genes: deoC (E8P82_03045, A0A4S5E827), deoC (FQ377_08390, A0A5D0XSD1)
  2-deoxy-D-ribose 5-phosphate = D-glyceraldehyde 3-phosphate + acetaldehyde [RHEA:12821]
